Organism: Geospiza fortis. Proteins placed by automatic annotation (unreviewed entries).

Member: molybdopterin synthase (EC 2.8.1.12). Genes: MOCS2 (A0A6I9HIB6)
  2 [molybdopterin-synthase sulfur-carrier protein]-C-terminal-Gly-aminoethanethioate + cyclic pyranopterin phosphate + H2O = molybdopterin + 2 [molybdopterin-synthase sulfur-carrier protein]-C-terminal Gly-Gly + 2 H(+) [RHEA:26333]
Member: molybdopterin molybdotransferase (EC 2.10.1.1); molybdopterin adenylyltransferase (EC 2.7.7.75). Genes: GPHN (A0A8N5F081)
  adenylyl-molybdopterin + molybdate = Mo-molybdopterin + AMP + H(+) [RHEA:35047]
  molybdopterin + ATP + H(+) = adenylyl-molybdopterin + diphosphate [RHEA:31331]
Member: cyclic pyranopterin monophosphate synthase (EC 4.6.1.17); GTP 3',8-cyclase (EC 4.1.99.22). Genes: MOCS1 (A0A6I9HCK8)
  (8S)-3',8-cyclo-7,8-dihydroguanosine 5'-triphosphate = cyclic pyranopterin phosphate + diphosphate [RHEA:49580]
  GTP + AH2 + S-adenosyl-L-methionine = (8S)-3',8-cyclo-7,8-dihydroguanosine 5'-triphosphate + 5'-deoxyadenosine + L-methionine + A + H(+) [RHEA:49576]

Pathway: molybdopterin biosynthesis (cofactor biosynthesis) in Geospiza fortis.
